LPS core biosynthesis in Bradyrhizobium jicamae

Class: Bacterial outer membrane biogenesis. Proteins placed by automatic annotation (unreviewed entries).

Member: D-glycero-beta-D-manno-heptose 1-phosphate adenylyltransferase (EC 2.7.7.70); D-glycero-beta-D-manno-heptose-7-phosphate kinase (EC 2.7.1.167). Genes: hldE (CQ12_32970, A0A0R3LWT8)
  D-glycero-beta-D-manno-heptose 1-phosphate + ATP + H(+) = ADP-D-glycero-beta-D-manno-heptose + diphosphate [RHEA:27465]
  D-glycero-beta-D-manno-heptose 7-phosphate + ATP = D-glycero-beta-D-manno-heptose 1,7-bisphosphate + ADP + H(+) [RHEA:27473]
Member: lipid IVA 3-deoxy-D-manno-octulosonic acid transferase (EC 2.4.99.12). Genes: CQ12_38590 (A0A0R3LVP1)
  lipid IVA (E. coli) + CMP-3-deoxy-beta-D-manno-octulosonate = alpha-Kdo-(2->6)-lipid IVA (E. coli) + CMP + H(+) [RHEA:28066]
